Propanoate metabolism in Phaeobacter gallaeciensis DSM 26640
Subsystem of EMBL GEMs Phaeobacter gallaeciensis DSM 26640, a genome-scale metabolic model of Phaeobacter gallaeciensis DSM 26640. It holds 3 reactions and 3 genes.
The model file names no subsystems; reactions are grouped by the subsystem or pathway that their identifiers have in BiGG, VMH, KEGG or MetaCyc, so a group may be only a fragment of its pathway.

- ATP + Coenzyme A + Propionate (n-C3:0) => AMP + Propanoyl-CoA + Diphosphate in the cytosol. Acetyl-CoA synthase (propionate) (EC 6.2.1.17), encoded by prpE or GAL_RS12025.
- ATP + Bicarbonate + Propanoyl-CoA => ADP + H+ + (S)-Methylmalonyl-CoA + Phosphate in the cytosol. Propionyl-CoA carboxylase (EC 6.4.1.3), encoded by GAL_RS06040.
- Coenzyme A + Nicotinamide adenine dinucleotide + (S)-Methylmalonate semialdehyde => CO2 + Nicotinamide adenine dinucleotide - reduced + Propanoyl-CoA in the cytosol. (S)-Methylmalonate semialdehyde:NAD+ oxidoreductase (CoA-propanoylating) (EC 1.2.1.27), no gene assigned.

Genes: prpE, GAL_RS12025, GAL_RS06040